Protein biosynthesis > ribosome biogenesis > small ribosomal subunit (SSU) > SSU proteome > component eS12
Oryza sativa Japonica Group, MapMan bin assignment (MapMan store resource 541)

Identifier: 17.1.3.1.16
Parent bin: Protein biosynthesis > ribosome biogenesis > small ribosomal subunit (SSU) > SSU proteome

Genes assigned to this bin (2):
- LOC4342408 (small ribosomal subunit protein eS12)
- LOC4342771 (40S ribosomal protein S12)
